S-adenosyl-L-methionine biosynthesis in Pantoea conspicua

Class: Amino-acid biosynthesis. Proteins placed by automatic annotation (unreviewed entries).

Sub-pathway: S-adenosyl-L-methionine from L-methionine
Step 1 of 1: methionine adenosyltransferase (EC 2.5.1.6). Genes: metK (HA41_09940, A0A1X1BWF9)
  L-methionine + ATP + H2O = S-adenosyl-L-methionine + phosphate + diphosphate [RHEA:21080]
